Butanoate metabolism - Vigna umbellata (ricebean)
KEGG pathway vum00650
Organism: Vigna umbellata (ricebean) (Eukaryotes > Plants > Eudicots > Pea family)
Derived from the reference map by orthology, which does not show that the pathway is active here.
Class: Metabolism > Carbohydrate metabolism

[GABA (gamma-Aminobutyrate) shunt (module M00027, complete in this genome)]
(1) L-Glutamate => 4-Aminobutanoate. L-Glutamate <=> 4-Aminobutanoate + CO2 (R00261, EC 4.1.1.15). Catalysed by glutamate decarboxylase: 124821709, 124822197, 124826985, 124829077, 124829162.
(2) 4-Aminobutanoate <=> Succinate semialdehyde. 4-Aminobutanoate + Pyruvate <=> Succinate semialdehyde + L-Alanine (R10178, EC 2.6.1.96). Catalysed by 4-aminobutyrate---pyruvate transaminase: POP2 (124829545).
(3) Succinate semialdehyde => Succinate. Succinate semialdehyde + NAD+ + H2O <=> Succinate + NADH + H+ (R00713, EC 1.2.1.24). Catalysed by succinate-semialdehyde dehydrogenase, mitochondrial: ALDH5F1 (124838688).

[Ketone body biosynthesis, acetyl-CoA => acetoacetate/3-hydroxybutyrate/acetone (module M00088, partly present)]
(1) Acetyl-CoA <=> Acetoacetyl-CoA. 2 Acetyl-CoA <=> CoA + Acetoacetyl-CoA (R00238, EC 2.3.1.9). Catalysed by acetyl-CoA C-acetyltransferase: 124820990.
(2) Acetoacetyl-CoA + Acetyl-CoA => (S)-3-Hydroxy-3-methylglutaryl-CoA. (S)-3-Hydroxy-3-methylglutaryl-CoA + CoA <=> Acetyl-CoA + H2O + Acetoacetyl-CoA (R01978, EC 2.3.3.10). Catalysed by hydroxymethylglutaryl-CoA synthase: 124827484, 124827485, 124828906.
(3) (S)-3-Hydroxy-3-methylglutaryl-CoA => Acetoacetate + Acetyl-CoA. (S)-3-Hydroxy-3-methylglutaryl-CoA <=> Acetyl-CoA + Acetoacetate (R01360, EC 4.1.3.4). Catalysed by hydroxymethylglutaryl-CoA lyase: 124832168, 124832169, 124823691, 124826377, 124826379.
(4) Acetoacetate <=> (R)-3-Hydroxybutanoate. Reaction R01361. No gene is listed for this step.
(5) From the product of step 3: Acetoacetate => Acetone. Reaction R01366. No gene is listed for this step.

[Further reactions]
  Pyruvate => (S)-2-Acetolactate. (S)-2-Acetolactate + CO2 <=> 2 Pyruvate (R00226, EC 2.2.1.6). Catalysed by acetolactate synthase I/II/III large subunit: 124830190, 124836781; acetolactate synthase I/III small subunit: 124846787.
  Butanoic acid => Butanoyl-CoA. ATP + Butanoic acid + CoA <=> AMP + Diphosphate + Butanoyl-CoA (R01176, EC 6.2.1.2). Catalysed by acetate/butyrate---CoA ligase: AAE7 (124822424), 124839934.
  Crotonoyl-CoA <=> (S)-3-Hydroxybutanoyl-CoA. (S)-3-Hydroxybutanoyl-CoA <=> Crotonoyl-CoA + H2O (R03026, EC 4.2.1.17). Catalysed by enoyl-CoA hydratase: 124845876.
  (S)-3-Hydroxybutanoyl-CoA <=> Acetoacetyl-CoA. (S)-3-Hydroxybutanoyl-CoA + NADP+ <=> Acetoacetyl-CoA + NADPH + H+ (R01976, EC 1.1.1.157). Catalysed by 3-hydroxybutyryl-CoA dehydrogenase: 124834327.
  2-Oxoglutarate => 2-Hydroxyglutarate. 2-Hydroxyglutarate + FAD <=> 2-Oxoglutarate + FADH2 (R03534, EC 1.1.99.2). Catalysed by 2-hydroxyglutarate dehydrogenase: 124832420.
  4-Hydroxybutanoic acid <=> Succinate semialdehyde. 4-Hydroxybutanoic acid + NADP+ <=> Succinate semialdehyde + H+ + NADPH (R09281, EC 1.1.1.-). Catalysed by glyoxylate/succinic semialdehyde reductase: GLYR2 (124843866), 124845690.

[Compounds on the reference map, across all species]
Pyruvate; Acetyl-CoA; L-Glutamate; 2-Oxoglutarate; Succinate; Succinyl-CoA; Fumarate; Methanol; Butanoyl-CoA; Acetoacetate; Acetone; Succinate semialdehyde; Butanoic acid; Acetoacetyl-CoA; 4-Aminobutanoate; (S)-3-Hydroxy-3-methylglutaryl-CoA; (R)-Malate; Diacetyl; (R)-Acetoin; Crotonoyl-CoA; 4-Hydroxybutanoic acid; (R)-3-Hydroxybutanoate; (S)-3-Hydroxybutanoyl-CoA; Maleic acid; Butanal; (S)-Acetoin; Propan-2-ol; Vinylacetyl-CoA; Glutaconyl-1-CoA; Butanoylphosphate; 2-Hydroxyglutarate; (R,R)-Butane-2,3-diol; (S,S)-Butane-2,3-diol; 2-Hydroxyglutaryl-CoA; (R)-3-Hydroxybutanoyl-CoA; (R)-3-((R)-3-Hydroxybutanoyloxy)butanoate; (S)-2-Acetolactate; 1-Butanol; Poly-beta-hydroxybutyrate; 3-Butynoate; 3-Butyn-1-al; 3-Butyn-1-ol; 4-Hydroxybutyryl-CoA; Methyl acetate; meso-2,3-Butanediol; Propane; Butane

[Modules complete in this genome]
  GABA (gamma-Aminobutyrate) shunt (M00027)

[Related pathways]
  Glycolysis / Gluconeogenesis; Citrate cycle (TCA cycle); Alanine, aspartate and glutamate metabolism; Arginine and proline metabolism; Pyruvate metabolism; Vitamin B6 metabolism
